One subsystem of EMBL GEMs Paenibacillus pasadenensis DSM 19293, a genome-scale metabolic model of Paenibacillus pasadenensis DSM 19293: 97 reactions and 91 genes.
The model file names no subsystems; reactions are grouped by the subsystem or pathway that their identifiers have in BiGG, VMH, KEGG or MetaCyc, so a group may be only a fragment of its pathway.

1. S-Propane-1,2-diol facilitated transport
   (S)-Propane-1,2-diol [extracellular space] ⇌ (S)-Propane-1,2-diol [cytosol]

2. 2-dehydro-D-gluconate reductase (NADH)
   H+ + Nicotinamide adenine dinucleotide - reduced + 2-Dehydro-D-gluconate → D-Gluconate + Nicotinamide adenine dinucleotide  (cytosol)
   Genes: WP_052333394.1

3. 5-dehydro-D-gluconate reductase, EC 1.1.1.69
   5-Dehydro-D-gluconate + H+ + Nicotinamide adenine dinucleotide phosphate - reduced ⇌ D-Gluconate + Nicotinamide adenine dinucleotide phosphate  (cytosol)
   Genes: WP_043111030.1

4. Gluconokinase, EC 2.7.1.12
   ATP + D-Gluconate → 6-Phospho-D-gluconate + ADP + H+  (cytosol)
   Genes: WP_084136436.1

5. 2hh24dd hydratase
   H2O + 2-Hydroxyhepta-2-4-dienedioate → 2,4-Dihydroxyhept-2-enedioate  (cytosol)
   Genes: WP_052332860.1

6. 2,4-dihydroxyhept-2-ene-1,7-dioic acid aldolase, EC 4.1.2.52
   2,4-Dihydroxyhept-2-enedioate → Pyruvate + Succinic semialdehyde  (cytosol)
   Genes: WP_028597079.1

7. 3-hydroxycinnamate hydroxylase, EC 1.14.13.127
   3-hydroxycinnamic acid + H+ + Nicotinamide adenine dinucleotide - reduced + O2 → 2,3-dihydroxicinnamic acid + H2O + Nicotinamide adenine dinucleotide  (cytosol)

8. 2,3-dihydroxycinnamate 1,2-dioxygenase, EC 1.13.11.16
   2,3-dihydroxicinnamic acid + O2 → H+ + 2-hydroxy-6-ketononatrienedioate  (cytosol)

9. 2-hydroxy-6-ketononotrienedioate hydrolase, EC 3.7.1.14
   H2O + 2-hydroxy-6-ketononatrienedioate → Fumarate + H+ + 2-Oxopent-4-enoate  (cytosol)
   Genes: WP_028600686.1

10. 2-oxopent-4-enoate hydratase, EC 4.2.1.80
   H2O + 2-Oxopent-4-enoate → 4-Hydroxy-2-oxopentanoate  (cytosol)

11. 4-hydroxy-2-oxopentanoate aldolase, EC 4.1.3.39
   4-Hydroxy-2-oxopentanoate → Acetaldehyde + Pyruvate  (cytosol)
   Genes: WP_028599922.1

12. Arbutin 6-phosphate glucohydrolase, EC 3.2.1.86
   Arbutin 6-phosphate + H2O → D-Glucose 6-phosphate + Hydroquinone  (cytosol)
   Genes: WP_028599532.1

13. Phosphoglucomutase, EC 5.4.2.5
   D-Glucose 1-phosphate ⇌ D-Glucose 6-phosphate  (cytosol)
   Genes: WP_028600029.1

14. Alpha,alpha-trehalose-phosphate synthase (UDP-forming), EC 2.4.1.15
   D-Glucose 6-phosphate + UDPglucose → H+ + Alpha,alpha'-Trehalose 6-phosphate + UDP  (cytosol)

15. Trehalose-6-phosphate hydrolase, EC 3.2.1.93
   H2O + Alpha,alpha'-Trehalose 6-phosphate → D-Glucose 6-phosphate + D-Glucose  (cytosol)
   Genes: WP_028600265.1

16. Xylose isomerase, EC 5.3.1.5
   D-Glucose ⇌ D-Fructose  (cytosol)
   Genes: WP_028597876.1

17. Hexokinase (D-fructose:ATP), EC 2.7.1.4
   ATP + D-Fructose → ADP + D-Fructose 6-phosphate + H+  (cytosol)
   Genes: WP_028600339.1

18. Mannitol-1-phosphate 5-dehydrogenase, EC 1.1.1.17
   D-Mannitol 1-phosphate + Nicotinamide adenine dinucleotide ⇌ D-Fructose 6-phosphate + H+ + Nicotinamide adenine dinucleotide - reduced  (cytosol)
   Genes: WP_028597795.1 or WP_084137390.1

19. Mannose-6-phosphate isomerase, EC 5.3.1.8
   D-Mannose 6-phosphate ⇌ D-Fructose 6-phosphate  (cytosol)
   Genes: WP_028599945.1 or WP_052333591.1

20. Sorbitol-6-phosphate dehydrogenase, EC 1.1.1.140
   Nicotinamide adenine dinucleotide + D-Sorbitol 6-phosphate ⇌ D-Fructose 6-phosphate + H+ + Nicotinamide adenine dinucleotide - reduced  (cytosol)
   Genes: WP_028600382.1

21. N-acetylmuramate 6-phosphate hydrolase, EC 4.2.1.126
   N-acetylmuramate 6-phosphate + H2O → N-Acetyl-D-glucosamine 6-phosphate + D-Lactate  (cytosol)
   Genes: WP_028600674.1

22. N-acetylglucosamine-6-phosphate deacetylase, EC 3.5.1.25
   N-Acetyl-D-glucosamine 6-phosphate + H2O → Acetate + D-Glucosamine 6-phosphate  (cytosol)
   Genes: WP_028599075.1

23. Glucosamine-6-phosphate deaminase, EC 3.5.99.6
   D-Glucosamine 6-phosphate + H2O → D-Fructose 6-phosphate + Ammonium  (cytosol)
   Genes: WP_043111529.1 or WP_052333279.1

24. N-acetylmannosamine 6-phosphate epimerase, EC 5.1.3.9
   N-Acetyl-D-mannosamine 6-phosphate ⇌ N-Acetyl-D-glucosamine 6-phosphate  (cytosol)
   Genes: WP_028600244.1

25. Adenosine hydrolase, EC 3.2.2.8
   Adenosine + H2O → Adenine + D-Ribose  (cytosol)
   Genes: WP_028598226.1 or WP_043111723.1 or WP_052333660.1

26. Ribokinase, EC 2.7.1.15
   ATP + D-Ribose → ADP + H+ + Alpha-D-Ribose 5-phosphate  (cytosol)
   Genes: WP_084136462.1 or WP_084136855.1

27. Phosphopentomutase, EC 5.4.2, 5.4.2.2, 5.4.2.7
   Alpha-D-Ribose 1-phosphate ⇌ Alpha-D-Ribose 5-phosphate  (cytosol)
   Genes: WP_028597284.1

28. Alcohol dehydrogenase (butanol), EC 1.1.1, 1.1.1.-
   Nicotinamide adenine dinucleotide + Butanol ⇌ Butanal + H+ + Nicotinamide adenine dinucleotide - reduced  (cytosol)

29. Butyraldehyde:ferredoxin oxidoreductase
   Butanal + H2O + Ferredoxin (oxidized form 4:2) ⇌ Butyrate (n-C4:0) + 3 H+ + Ferredoxin (reduced form 4:2)  (cytosol)

30. Pyruvate synthase
   2-Oxobutanoate + Coenzyme A + Ferredoxin (oxidized form 4:2) ⇌ CO2 + H+ + Propanoyl-CoA + Ferredoxin (reduced form 4:2)  (cytosol)

31. 4-methyl-2-oxopentaoate dehydrogenase (ferredoxin)
   4-Methyl-2-oxopentanoate + Coenzyme A + Ferredoxin (oxidized form 4:2) ⇌ CO2 + H+ + Isovaleryl-CoA + Ferredoxin (reduced form 4:2)  (cytosol)

32. Phosphate acetyltransferase, EC 2.3.1.8
   Phosphate + Propanoyl-CoA → Coenzyme A + Propanoyl phosphate  (cytosol)

33. Propionate kinase, EC 2.7.2.15
   ADP + Propanoyl phosphate ⇌ ATP + Propionate (n-C3:0)  (cytosol)
   Genes: WP_028599729.1

34. Allantoate amidohydrolase, EC 3.5.3.9
   Allantoate + 2 H+ + 2 H2O → CO2 + 2 Ammonium + (-)-Ureidoglycolate  (cytosol)
   Genes: WP_028597288.1 or WP_052333130.1

35. Altronate hydrolase, EC 4.2.1.7
   D-Altronate → 2-Dehydro-3-deoxy-D-gluconate + H2O  (cytosol)
   Genes: WP_028599560.1

36. 2-dehydro-3-deoxygluconokinase, EC 2.7.1.45
   2-Dehydro-3-deoxy-D-gluconate + ATP → 2-Dehydro-3-deoxy-D-gluconate 6-phosphate + ADP + H+  (cytosol)
   Genes: WP_028599077.1

37. N-acetyl-D-mannosamine kinase, EC 2.7.1.60
   N-Acetyl-D-mannosamine + ATP → N-Acetyl-D-mannosamine 6-phosphate + ADP + H+  (cytosol)
   Genes: WP_028599277.1

38. L-fucose isomerase, EC 5.3.1.3
   D Arabinose ⇌ D-Ribulose  (cytosol)
   Genes: WP_052333107.1

39. L-arabinose isomerase, EC 5.3.1.4
   L-Arabinose ⇌ L-Ribulose  (cytosol)
   Genes: WP_028597212.1

40. L-ribulokinase (L-ribulose), EC 2.7.1.16
   ATP + L-Ribulose → ADP + H+ + L-Ribulose 5-phosphate  (cytosol)
   Genes: WP_028597213.1

41. L-ribulose-phosphate 4-epimerase, EC 5.1.3.4
   L-Ribulose 5-phosphate ⇌ D-Xylulose 5-phosphate  (cytosol)
   Genes: WP_028597214.1

42. 6-phospho-beta-glucosidase
   H2O + 6pgg c → D-Glucose 6-phosphate + D-Glucose  (cytosol)
   Genes: WP_028599532.1

43. 3,5-cyclic-nucleotide phosphodiesterase
   H2O + Cyclic diguanosine monophosphate → H+ + 5-Phosphoguanylyl(3->5)guanosine  (cytosol)
   Genes: WP_028597927.1 or WP_028597995.1 or WP_028598979.1 or WP_028599029.1 or WP_028599130.1 or WP_052333259.1 or WP_084137164.1 or WP_084137209.1

44. Cytidine hydrolase, EC 3.2.2.8
   Cytidine + H2O → Cytosine + D-Ribose  (cytosol)
   Genes: WP_028598226.1 or WP_043111041.1 or WP_043111723.1 or WP_052333660.1

45. Diacetylchitobiose-6-phosphate hydrolase
   Diacetylchitobiose-6-phosphate + H2O → N-Acetyl-D-glucosamine + N-Acetyl-D-glucosamine 6-phosphate  (cytosol)
   Genes: WP_028600677.1

46. Deoxyribokinase, EC 2.7.1.15
   ATP + Deoxyribose → 2-Deoxy-D-ribose 5-phosphate + ADP + H+  (cytosol)
   Genes: WP_084136855.1

47. Deoxyribose-phosphate aldolase, EC 4.1.2.4
   2-Deoxy-D-ribose 5-phosphate → Acetaldehyde + Glyceraldehyde 3-phosphate  (cytosol)
   Genes: WP_028597285.1

48. Tagatose-bisphosphate aldolase, EC 4.1.2.40
   D-Tagatose 1,6-biphosphate ⇌ Dihydroxyacetone phosphate + Glyceraldehyde 3-phosphate  (cytosol)

49. Alkaline phosphatase, EC 3.1.3.2
   Dihydroxyacetone phosphate + H2O → Dihydroxyacetone + Phosphate  (cytosol)
   Genes: WP_028600655.1 or WP_043110740.1

50. Rhamnulose-1-phosphate aldolase, EC 4.1.2.19
   L-Rhamnulose 1-phosphate ⇌ Dihydroxyacetone phosphate + L-Lactaldehyde  (cytosol)

51. Lactaldehyde dehydrogenase, EC 1.2.1.22
   H2O + L-Lactaldehyde + Nicotinamide adenine dinucleotide → 2 H+ + L-Lactate + Nicotinamide adenine dinucleotide - reduced  (cytosol)

52. Phosphopentomutase 2 (deoxyribose), EC 5.4.2.7
   2-Deoxy-D-ribose 1-phosphate ⇌ 2-Deoxy-D-ribose 5-phosphate  (cytosol)
   Genes: WP_028597284.1

53. A-galactosidase (melibiose), EC 3.2.1.22
   H2O + Melibiose → D-Galactose + D-Glucose  (cytosol)
   Genes: WP_028599629.1 or WP_043111002.1 or WP_043111524.1 or WP_052333578.1

54. Galactokinase, EC 2.7.1.6
   ATP + D-Galactose ⇌ ADP + Alpha-D-Galactose 1-phosphate + H+  (cytosol)
   Genes: WP_028598521.1

55. UDPglucose--hexose-1-phosphate uridylyltransferase, EC 2.7.7.12
   Alpha-D-Galactose 1-phosphate + UDPglucose ⇌ D-Glucose 1-phosphate + UDPgalactose  (cytosol)

56. UDPglucose 4-epimerase, EC 5.1.3.2
   UDPglucose ⇌ UDPgalactose  (cytosol)
   Genes: WP_028597753.1 or WP_028598520.1 or WP_028600392.1 or WP_043111724.1

57. Glucarate dehydratase, EC 4.2.1.40
   D-Glucarate → 5-Dehydro-4-deoxy-D-glucarate + H2O  (cytosol)

58. 5-dehydro-4-deoxyglucarate aldolase, EC 4.1.2.20
   5-Dehydro-4-deoxy-D-glucarate → 2-Hydroxy-3-oxopropanoate + Pyruvate  (cytosol)
   Genes: WP_028597079.1

59. Hydroxypyruvate isomerase, EC 5.3.1.22
   Hydroxypyruvate ⇌ 2-Hydroxy-3-oxopropanoate  (cytosol)

60. Tartronate semialdehyde reductase, EC 1.1.1.60
   2-Hydroxy-3-oxopropanoate + H+ + Nicotinamide adenine dinucleotide - reduced ⇌ (R)-Glycerate + Nicotinamide adenine dinucleotide  (cytosol)
   Genes: WP_028599958.1

61. Glycerol kinase, EC 2.7.1.30
   ATP + Glycerol → ADP + Glycerol 3-phosphate + H+  (cytosol)
   Genes: WP_028597894.1 or WP_028598485.1 or WP_028598487.1

62. Glucuronate isomerase (D-glucuronate), EC 5.3.1.12
   D-Glucuronate ⇌ D-Fructuronate  (cytosol)
   Genes: WP_043111406.1

63. Mannonate oxidoreductase, EC 1.1.1.57
   D-Mannonate + Nicotinamide adenine dinucleotide ⇌ D-Fructuronate + H+ + Nicotinamide adenine dinucleotide - reduced  (cytosol)

64. Glucuronate isomerase (D-galacturonate), EC 5.3.1.12
   D-Galacturonate ⇌ D-Tagaturonate  (cytosol)
   Genes: WP_043111406.1

65. Tagaturonate reductase, EC 1.1.1.58
   D-Altronate + Nicotinamide adenine dinucleotide ⇌ H+ + Nicotinamide adenine dinucleotide - reduced + D-Tagaturonate  (cytosol)
   Genes: WP_028599559.1

66. Hydroxypyruvate reductase (NADH), EC 1.1.1.81
   H+ + Hydroxypyruvate + Nicotinamide adenine dinucleotide - reduced → (R)-Glycerate + Nicotinamide adenine dinucleotide  (cytosol)
   Genes: WP_028599807.1 or WP_052333394.1

67. Hydroxypyruvate reductase (NADPH), EC 1.1.1.81
   H+ + Hydroxypyruvate + Nicotinamide adenine dinucleotide phosphate - reduced → (R)-Glycerate + Nicotinamide adenine dinucleotide phosphate  (cytosol)
   Genes: WP_052333394.1

68. Ketoinositol reductase
   Myo-Inositol + Nicotinamide adenine dinucleotide phosphate ⇌ H+ + Nicotinamide adenine dinucleotide phosphate - reduced + 2-Inosose  (cytosol)
   Genes: WP_028597790.1 or WP_043111530.1

69. B-galactosidase, EC 3.2.1.23
   H2O + Lactose → D-Galactose + D-Glucose  (cytosol)
   Genes: WP_028597617.1 or WP_028599180.1 or WP_028600400.1 or WP_052333190.1

70. B-galactosidase, EC 3.2.1.23
   H2O + Lactose → D-Galactose + D-Glucose  (periplasm)
   Genes: WP_052333190.1

71. 2-methylcitrate dehydratase, EC 4.2.1.79
   2-Methylcitrate → Cis-2-Methylaconitate + H2O  (cytosol)

72. 2-methylisocitrate dehydratase, EC 4.2.1.99
   Cis-2-Methylaconitate + H2O ⇌ Methylisocitrate  (cytosol)
   Genes: WP_028597860.1

73. Maltodextrin glucosidase (maltoheptaose), EC 3.2.1.20
   H2O + Maltoheptaose → D-Glucose + Maltohexaose  (cytosol)
   Genes: WP_028600265.1 or WP_052333578.1

74. Maltodextrin glucosidase (maltohexaose), EC 3.2.1.20
   H2O + Maltohexaose → D-Glucose + Maltopentaose  (cytosol)
   Genes: WP_028600265.1 or WP_052333578.1

75. Maltodextrin glucosidase (maltopentaose), EC 3.2.1.74
   H2O + Maltopentaose → D-Glucose + Maltotetraose  (cytosol)
   Genes: WP_028600265.1 or WP_052333578.1

76. Maltodextrin glucosidase (maltotetraose)
   H2O + Maltotetraose → D-Glucose + Maltotriose  (cytosol)
   Genes: WP_028600265.1 or WP_052333578.1

77. Maltodextrin glucosidase (maltotriose), EC 3.2.1.20
   H2O + Maltotriose → D-Glucose + Maltose  (cytosol)
   Genes: WP_028600265.1 or WP_052333578.1

78. D-mannonate hydrolyase, EC 4.2.1.8
   D-Mannonate → 2-Dehydro-3-deoxy-D-gluconate + H2O  (cytosol)
   Genes: WP_084136761.1

79. 2-Oxobutanoate formate lyase, EC 2.3.1.54
   2-Oxobutanoate + Coenzyme A → Formate + Propanoyl-CoA  (cytosol)
   Genes: WP_028600367.1 and WP_084137548.1

80. Phenylacetate-CoA ligase, EC 6.2.1.30
   ATP + Coenzyme A + Phenylacetic acid → AMP + Phenylacetyl-CoA + Diphosphate  (cytosol)
   Genes: WP_043111449.1

81. Phosphofructokinase, EC 2.7.1.56
   ATP + D-Tagatose 6-phosphate → ADP + H+ + D-Tagatose 1,6-biphosphate  (cytosol)
   Genes: WP_028599503.1

82. Phosphoglycolate phosphatase, EC 3.1.3.18
   2-Phosphoglycolate + H2O → Glycolate + Phosphate  (cytosol)
   Genes: WP_028599278.1 or WP_028600210.1 or WP_043111399.1 or WP_084137374.1

83. Glycolate oxidase
   Glycolate + Ubiquinone-8 → Glyoxylate + Ubiquinol-8  (cytosol)
   Genes: WP_052333005.1

84. Glycolate oxidase
   Glycolate + Menaquinone 8 → Glyoxylate + Menaquinol 8  (cytosol)
   Genes: WP_052333005.1

85. Glycolate oxidase
   2-Demethylmenaquinone 8 + Glycolate → 2-Demethylmenaquinol 8 + Glyoxylate  (cytosol)
   Genes: WP_052333005.1

86. Phosphomannomutase, EC 5.4.2.8
   D-Mannose 1-phosphate ⇌ D-Mannose 6-phosphate  (cytosol)
   Genes: WP_028598985.1

87. Mannose 6-phosphate phosphatase
   H2O + D-Mannose 6-phosphate → D-Mannose + Phosphate  (cytosol)
   Genes: WP_052332982.1

88. Hexokinase (D-mannose:ATP), EC 2.7.1.7
   ATP + D-Mannose → ADP + H+ + D-Mannose 6-phosphate  (cytosol)

89. L-rhamnose isomerase, EC 5.3.1.14
   L-Rhamnose ⇌ L-Rhamnulose  (cytosol)
   Genes: WP_028600383.1

90. Rhamnulokinase, EC 2.7.1.5
   ATP + L-Rhamnulose → ADP + H+ + L-Rhamnulose 1-phosphate  (cytosol)
   Genes: WP_028600384.1

91. Sucrose hydrolyzing enzyme, EC 3.2.1.48
   H2O + Sucrose → D-Fructose + D-Glucose  (cytosol)
   Genes: WP_028600265.1

92. Taurine dioxygenase, EC 1.14.11.17
   2-Oxoglutarate + O2 + Taurine → Aminoacetaldehyde + CO2 + H+ + Sulfite + Succinate  (cytosol)
   Genes: WP_028596878.1

93. Uridine hydrolase, EC 3.2.2.3
   H2O + Uridine → D-Ribose + Uracil  (cytosol)
   Genes: WP_028598226.1 or WP_043111041.1 or WP_043111723.1 or WP_052333660.1

94. Xylose isomerase, EC 5.3.1.5
   D-Xylose ⇌ D-Xylulose  (cytosol)
   Genes: WP_028597876.1

95. Xylulokinase, EC 2.7.1.17
   ATP + D-Xylulose → ADP + H+ + D-Xylulose 5-phosphate  (cytosol)
   Genes: WP_028597877.1

96. L-xylulokinase, EC 2.7.1.53
   ATP + L-Xylulose → ADP + H+ + L-Xylulose 5-phosphate  (cytosol)

97. L-xylulose 5-phosphate 3-epimerase, EC 5.1.3.22
   L-Xylulose 5-phosphate → L-Ribulose 5-phosphate  (cytosol)
   Genes: WP_028597214.1 or WP_028599723.1

Subsystem: Alternate Carbon Metabolism